7,8-dihydroneopterin triphosphate biosynthesis in Prosthecobacter gellanilyticus

Class: Cofactor biosynthesis. Proteins placed by automatic annotation (unreviewed entries).

Sub-pathway: 7,8-dihydroneopterin triphosphate from GTP
Step 1 of 1: GTP cyclohydrolase I (EC 3.5.4.16). Genes: folE2 (BGE01nite_35530, A0A512MC23)
  GTP + H2O = 7,8-dihydroneopterin 3'-triphosphate + formate + H(+) [RHEA:17473]
